Pathway: Ascorbate and aldarate metabolism - Peromyscus leucopus (white-footed mouse)
KEGG pathway pleu00053
Organism: Peromyscus leucopus (white-footed mouse) (Eukaryotes > Animals > Mammals > Rodents)
Projected from a reference pathway through KEGG orthologs, so not all of it need apply to this organism.
Class: Metabolism > Carbohydrate metabolism

Ascorbate biosynthesis, animals, glucose-1P => ascorbate (module M00129, complete in this genome):
1) D-Glucose 1-phosphate => UDP-glucose. UTP + D-Glucose 1-phosphate <=> Diphosphate + UDP-glucose (R00289, EC 2.7.7.9). Catalysed by UTP--glucose-1-phosphate uridylyltransferase: Ugp2 (114697938).
2) UDP-glucose => UDP-glucuronate. UDP-glucose + H2O + 2 NAD+ <=> UDP-glucuronate + 2 NADH + 2 H+ (R00286, EC 1.1.1.22). Catalysed by UDPglucose 6-dehydrogenase: Ugdh (114702020).
3) UDP-glucuronate <=> beta-D-Glucuronoside. UDP-glucuronate + ROH <=> UDP + beta-D-Glucuronoside (R01383, EC 2.4.1.17). Catalysed by glucuronosyltransferase: 114689652, 114689669, 114689681, 114697845, 114697846, 114697847, 114697897, 114707468, 114707555, 114707680, 114707815, 114707886, 114707957, 114708159, 114708219, 114708309.
4) beta-D-Glucuronoside => D-Glucuronate. H2O + beta-D-Glucuronoside <=> D-Glucuronate + Alcohol (R01478, EC 3.2.1.31). Catalysed by beta-glucuronidase: Gusb (114693669); klotho: Kl (114699166).
5) D-Glucuronate <=> L-Gulonate. L-Gulonate + NADP+ <=> D-Glucuronate + NADPH + H+ (R01481, EC 1.1.1.2). Catalysed by alcohol dehydrogenase (NADP+): Akr1a1 (114707058).
6) L-Gulonate <=> L-Gulono-1,4-lactone. L-Gulono-1,4-lactone + H2O <=> L-Gulonate (R02933, EC 3.1.1.17). Catalysed by gluconolactonase: Rgn (114703799), 114708853.
7) L-Gulono-1,4-lactone => Ascorbate. L-Gulono-1,4-lactone + Oxygen <=> L-xylo-Hexulonolactone + Hydrogen peroxide (R03184, EC 1.1.3.8). Catalysed by L-gulonolactone oxidase: 114707320. Then: Ascorbate <=> L-xylo-Hexulonolactone (R00647). Non-enzymatic. Alternatively: L-Gulono-1,4-lactone + Oxygen <=> Ascorbate + Hydrogen peroxide (R10053, EC 1.1.3.8). Catalysed by L-gulonolactone oxidase: 114707320.

Further reactions:
- myo-Inositol => D-Glucuronate. myo-Inositol + Oxygen <=> D-Glucuronate + H2O (R01184, EC 1.13.99.1). Catalysed by inositol oxygenase: Miox (114693086).
- L-Galactose => L-Galactono-1,4-lactone. L-Galactose + NAD+ <=> L-Galactono-1,4-lactone + NADH + H+ (R07675, EC 1.1.1.122). Catalysed by D-threo-aldose 1-dehydrogenase: Hsd17b14 (114684673).
- UDP-glucuronate => D-Glucuronate. UDP-glucuronate + H2O <=> UDP + D-Glucuronate (R08615, EC 2.4.1.17). Catalysed by glucuronosyltransferase: 114689652, 114689669, 114689681, 114697845, 114697846, 114697847, 114697897, 114707468, 114707555, 114707680, 114707815, 114707886, 114707957, 114708159, 114708219, 114708309.
- D-Glucuronolactone <=> D-Glucarate. D-Glucuronolactone + NAD+ + 2 H2O <=> D-Glucarate + NADH + H+ (R02957, EC 1.2.1.3). Catalysed by aldehyde dehydrogenase (NAD+): Aldh2 (114681892), Aldh3a2 (114683273), Aldh1b1 (114684962), Aldh16a1 (114687173); aldehyde dehydrogenase family 9 member A1: Aldh9a1 (114689914), 114694603, 114695271; aldehyde dehydrogenase family 7 member A1: Aldh7a1 (114706088).
- 2,5-Dioxopentanoate <=> 2-Oxoglutarate. 2,5-Dioxopentanoate + NADP+ + H2O <=> 2-Oxoglutarate + NADPH + H+ (R00264, EC 1.2.1.3). Catalysed by aldehyde dehydrogenase (NAD+): Aldh2, Aldh3a2, Aldh1b1, Aldh16a1.

Modules complete in this genome:
- Ascorbate biosynthesis, animals, glucose-1P => ascorbate (M00129)
